A KEGG organism pathway
Organism: Agarivorans sediminis (Prokaryotes > Bacteria > other Gammaproteobacteria > Agarivorans)
Genes are placed on KEGG's reference pathway by orthology. The organism may not use every step.

Reactions
  L-Methionine => S-Adenosyl-L-methionine. Orthophosphate + Diphosphate + S-Adenosyl-L-methionine <=> ATP + L-Methionine + H2O (R00177, EC 2.5.1.6). Catalysed by S-adenosylmethionine synthetase: metK (M0C34_03270).
  cis-beta-D-Glucosyl-2-hydroxycinnamate => cis-2-Hydroxycinnamate. cis-beta-D-Glucosyl-2-hydroxycinnamate + H2O <=> cis-2-Hydroxycinnamate + D-Glucose (R04998, EC 3.2.1.21). Catalysed by beta-glucosidase: M0C34_01700, M0C34_08590; beta-glucosidase: M0C34_01205.
  3-Dehydroshikimate => 3,5-Dehydroshikimate. 3-Dehydroshikimate + NADP+ <=> 3,5-Dehydroshikimate + NADPH + H+ (R12885, EC 1.1.1.25). Catalysed by shikimate dehydrogenase: aroE (M0C34_19990).

This pathway is Biosynthesis of various plant secondary metabolites - Agarivorans sediminis.
KEGG pathway agz00999
Class: Metabolism > Biosynthesis of other secondary metabolites
